One subsystem of EMBL GEMs Erwinia teleogrylli SCU B244, a genome-scale metabolic model of Erwinia teleogrylli SCU B244: 15 reactions and 22 genes.
The model file names no subsystems; reactions are grouped by the subsystem or pathway that their identifiers have in BiGG, VMH, KEGG or MetaCyc, so a group may be only a fragment of its pathway.

1. Aspartate kinase, EC 2.7.2.4
   L-Aspartate + ATP <-> 4-Phospho-L-aspartate + ADP  (cytosol)
   Genes: WP_058912167.1 or WP_058912409.1 or WP_058913661.1

2. Aspartate-semialdehyde dehydrogenase, EC 1.2.1.11
   L-Aspartate 4-semialdehyde + Nicotinamide adenine dinucleotide phosphate + Phosphate <-> 4-Phospho-L-aspartate + H+ + Nicotinamide adenine dinucleotide phosphate - reduced  (cytosol)
   Genes: WP_058910407.1 or WP_058911357.1 or WP_058912736.1

3. L-allo-threonine dehydrogenase, EC 1.1.1.381
   L-Allo-threonine + Nicotinamide adenine dinucleotide phosphate <-> L-2-Amino-3-oxobutanoate + H+ + Nicotinamide adenine dinucleotide phosphate - reduced  (cytosol)
   Genes: WP_058909978.1 or WP_058910062.1

4. Homoserine dehydrogenase (NADPH), EC 1.1.1.3
   L-Homoserine + Nicotinamide adenine dinucleotide phosphate <-> L-Aspartate 4-semialdehyde + H+ + Nicotinamide adenine dinucleotide phosphate - reduced  (cytosol)
   Genes: WP_058912167.1 or WP_058913661.1

5. Dihydrodipicolinate synthase
   L-Aspartate 4-semialdehyde + Pyruvate -> 2,3-Dihydrodipicolinate + H+ + 2 H2O  (cytosol)
   Genes: WP_058911957.1 or WP_058913277.1 or WP_058914037.1

6. Dihydrodipicolinate reductase (NADPH), EC 1.3.1.26
   2,3-Dihydrodipicolinate + H+ + Nicotinamide adenine dinucleotide phosphate - reduced -> Nicotinamide adenine dinucleotide phosphate + 2,3,4,5-Tetrahydrodipicolinate  (cytosol)
   Genes: WP_058912199.1

7. Tetrahydrodipicolinate succinylase, EC 2.3.1.117
   H2O + Succinyl-CoA + 2,3,4,5-Tetrahydrodipicolinate -> Coenzyme A + N-Succinyl-2-L-amino-6-oxoheptanedioate  (cytosol)
   Genes: WP_058912333.1

8. Succinyldiaminopimelate transaminase, EC 2.6.1.17
   2-Oxoglutarate + N-Succinyl-LL-2,6-diaminoheptanedioate <-> L-Glutamate + N-Succinyl-2-L-amino-6-oxoheptanedioate  (cytosol)
   Genes: WP_058910356.1

9. Homoserine kinase, EC 2.7.1.39
   ATP + L-Homoserine -> ADP + H+ + O-Phospho-L-homoserine  (cytosol)
   Genes: WP_058912168.1

10. Threonine synthase, EC 4.2.3.1
   H2O + O-Phospho-L-homoserine -> Phosphate + L-Threonine  (cytosol)
   Genes: WP_058912169.1

11. Phospho-L-threonine phosphatase (periplasmic), EC 3.1.3
   H2O + L-Threonine O-3-phosphate -> Phosphate + L-Threonine  (periplasm)
   Genes: WP_058912433.1

12. Succinyl-diaminopimelate desuccinylase, EC 3.5.1.18
   H2O + N-Succinyl-LL-2,6-diaminoheptanedioate -> LL-2,6-Diaminoheptanedioate + Succinate  (cytosol)
   Genes: WP_058910634.1 or WP_058913304.1

13. Diaminopimelate epimerase, EC 5.1.1.7
   LL-2,6-Diaminoheptanedioate <-> Meso-2,6-Diaminoheptanedioate  (cytosol)
   Genes: WP_058911783.1

14. Diaminopimelate decarboxylase, EC 4.1.1.20
   Meso-2,6-Diaminoheptanedioate + H+ -> CO2 + L-Lysine  (cytosol)
   Genes: WP_058913756.1

15. Lysine decarboxylase, EC 4.1.1.18
   H+ + L-Lysine -> 1,5-Diaminopentane + CO2  (cytosol)
   Genes: WP_058912353.1

Genes: WP_058910407.1, WP_058911357.1, WP_058912736.1, WP_058912167.1, WP_058912409.1, WP_058913661.1, WP_058909978.1, WP_058910062.1, WP_058913756.1, WP_058911783.1, WP_058912199.1, WP_058911957.1, WP_058913277.1, WP_058914037.1, WP_058912168.1, WP_058912353.1, WP_058912433.1, WP_058910634.1, WP_058913304.1, WP_058910356.1, WP_058912333.1, WP_058912169.1

Subsystem: Threonine and Lysine Metabolism